Organism: Canis familiaris

Inferred computationally, by protein orthology, from the curated human pathway; names of forms and residue numbers follow that pathway's proteins.

Steps, following the curated links (steps without a link are placed after those that make their inputs):

Step 1. DHAP is converted to G3P by GPD1/GPD1L
Inputs: DHAP + H+ + NADH
Outputs: G3P + NAD
Takes place in: cytosol
Catalyst: GPD1/GPD1L homodimer, glycerol-3-phosphate dehydrogenase [NAD(P)+] activity (EC 1.1.1.94)
Where:
  DHAP = glycerone phosphate(2-)
  G3P = sn-glycerol 3-phosphate(2-)
  GPD1/GPD1L homodimer = any of GPD1 dimer, GPD1L dimer
  GPD1 dimer = complex of 2 GPD1
  GPD1L dimer = complex of 2 GPD1L
PMID: 19666841, 16460752
Leads to: step 2, step 5
Leads on, in another pathway, to: Conversion of glycerol-3-phosphate to lysophosphatidic acid

Step 2. G3P is acylated to 1-acyl LPA by GPAM/GPAT2 (OM)
Inputs: acyl-CoA [cytosol] + G3P [cytosol]
Outputs: 1-acyl LPA [mitochondrial outer membrane] + CoA-SH [cytosol]
Catalyst: GPAM/GPAT2 [mitochondrial outer membrane], glycerol-3-phosphate O-acyltransferase activity (EC 2.3.1.15)
Where:
  1-acyl LPA = 1-acyl-sn-glycerol 3-phosphate
  CoA-SH = coenzyme A(4-)
  GPAM/GPAT2 = any of GPAM(1-828), GPAT2
PMID: 18718904, 19336658, 18238778
Follows, from another pathway: Conversion of Glycerol to Glycerol-3-phosphate
Leads to: step 3

Step 3. 1-acyl LPA is acylated to PA by AGPAT5 (OM)
Inputs: acyl-CoA [cytosol] + 1-acyl LPA [mitochondrial outer membrane]
Outputs: PA [mitochondrial outer membrane] + CoA-SH [cytosol]
Catalyst: AGPAT5 [mitochondrial outer membrane], 1-acylglycerol-3-phosphate O-acyltransferase activity (EC 2.3.1.51)
Where:
  PA = phosphatidate(2-)
PMID: 21173190
Leads to: step 4
Leads on, in another pathway, to: TRIAP1:PRELID1, PRELID3A transports PA from the outer to the inner mitochondrial membrane

Step 4. PA is hydrolyzed to 1-acyl LPA by PLA2[1] (OM)
Inputs: H2O [cytosol] + PA [mitochondrial outer membrane]
Outputs: LCFA(-) [mitochondrial outer membrane] + 1-acyl LPA [mitochondrial outer membrane]
Catalyst: PLA2(1) [cytosol], A2-type glycerophospholipase activity (EC 3.1.1.4)
Where:
  LCFA(-) = long-chain fatty acid anion
  PLA2(1) = any of PLA2G4A:Ca2+, PLA2G4B, PLA2G4D, PLA2G2F
  PLA2G4A:Ca2+ = complex of 2 Ca2+, PLA2G4A
PMID: 20705608
Leads to: step 3

Step 5. G3P is acylated to 1-acyl LPA by AGPAT6
Inputs: acyl-CoA + G3P
Outputs: 1-acyl LPA + CoA-SH
Takes place in: cytosol
Catalyst: GPAT4 [endoplasmic reticulum membrane], glycerol-3-phosphate O-acyltransferase activity (EC 2.3.1.15)
PMID: 18718904, 17170135, 18238778
Follows, from another pathway: Conversion of Glycerol to Glycerol-3-phosphate
Leads to: step 10

Step 6. Gly-3-P+FAD->DHAP+FADH2 (catalyzed by mitochondrial Gly-Phos dehydrogenase)
Inputs: G3P + FAD
Outputs: FADH2 + DHAP
Takes place in: mitochondrial matrix
Catalyst: GPD2 [mitochondrial inner membrane], glycerol-3-phosphate dehydrogenase (quinone) activity (EC 1.1.5.3)
PMID: 8163052, 7821823, 8687421

Step 7. DHAP is converted to 1-acyl GO3P by GNPAT
Inputs: acyl-CoA + DHAP
Outputs: GO3P + CoA-SH
Takes place in: cytosol
Catalyst: GNPAT [peroxisomal membrane], glycerone-phosphate O-acyltransferase activity (EC 2.3.1.42)
Where:
  GO3P = 1-alkylglycerone 3-phosphate(2-)
PMID: 10553003, 8186247

Step 8. PC is hydrolyzed to PA and choline by PLD1/2
Inputs: PC [endoplasmic reticulum membrane] + H2O [cytosol]
Outputs: PA [endoplasmic reticulum membrane] + Cho [cytosol]
Catalyst: PLD1/2 [endoplasmic reticulum membrane], D-type glycerophospholipase activity (EC 3.1.4.4)
Where:
  PC = 1,2-diacyl-sn-glycero-3-phosphocholine
  Cho = choline
  PLD1/2 = any of PLD1, PLD2
PMID: 9582313, 8530346
Follows, from another pathway: CDP-Cho and DAG are converted to PC by CEPT1 at the ER membrane; PC is exchanged with PI by PITPNB; 1-acyl LPC is acylated to PC by LPCAT; 2-acyl LPC is acylated to PC by LPCAT
Leads to: step 9
Leads on, in another pathway, to: PA is converted to CDP-DAG by CDS1; Cho is phosphorylated to PCho by CHK dimer; PA is dephosphorylated to DAG by LPIN; Synthesis of o-acetylcholine

Step 9. PA is hydrolysed to 1-acyl LPA by PLA2[1]
Inputs: H2O [cytosol] + PA [endoplasmic reticulum membrane]
Outputs: 1-acyl LPA [cytosol] + LCFA(-) [endoplasmic reticulum membrane]
Catalyst: PLA2(1) [cytosol], A2-type glycerophospholipase activity (EC 3.1.1.4)
PMID: 20705608
Leads to: step 10

Step 10. 1-acyl LPA is acylated to PA by AGPAT (LPAAT)
Inputs: acyl-CoA [cytosol] + 1-acyl LPA [cytosol]
Outputs: PA [endoplasmic reticulum membrane] + CoA-SH [cytosol]
Catalyst: AGPAT [endoplasmic reticulum membrane], 1-acylglycerol-3-phosphate O-acyltransferase activity (EC 2.3.1.51)
Where:
  AGPAT = any of AGPAT1, AGPAT2, AGPAT3, AGPAT4, AGPAT5, GPAT4, LPCAT4, LCLAT1, GPAT3, LPCAT1
PMID: 15367102, 18718904, 17707131, 16620771, 16495223, 22777291, 19336658, 9461603, 9212163, 16864775, 16704971
Follows, from another pathway: Conversion of glycerol-3-phosphate to lysophosphatidic acid; DHRS7B reduces GO3P to HXDG3P
Leads to: step 9
Leads on, in another pathway, to: PA is converted to CDP-DAG by CDS1; Conversion of Phosphatidic Acid to Diacylglycerol; PA is dephosphorylated to DAG by LPIN

Step 11. PLD6 dimer hydrolyses cardiolipin to PA and PG
Inputs: CL [mitochondrial outer membrane] + H2O [mitochondrial intermembrane space]
Outputs: PA [mitochondrial outer membrane] + PG [mitochondrial outer membrane]
Catalyst: PLD6 dimer [mitochondrial outer membrane], cardiolipin phospholipase D activity
Activated by: MIGA complexes [mitochondrial outer membrane]
Where:
  CL = cardiolipin
  PG = 1,2-diacyl-sn-glycero-3-phospho-(1'-sn-glycerol)(1-)
  PLD6 dimer = complex of 2 PLD6
  MIGA complexes = any of MIGA1 dimer, MIGA1:MIGA2, MIGA2 dimer
  MIGA1 dimer = complex of 2 MIGA1
  MIGA1:MIGA2 = complex of MIGA1, MIGA2
  MIGA2 dimer = complex of 2 MIGA2
PMID: 26711011, 14573790, 17028579

Step 12. DDHD1,2 hydrolyse PA
Inputs: PA [plasma membrane] + H2O [cytosol]
Outputs: LCFA(-) [plasma membrane] + 1-acyl LPA [plasma membrane]
Catalyst: DDHD1,2 [cytosol], glycerophospholipase activity (EC 3.1.1)
Where:
  DDHD1,2 = complex of DDHD1, DDHD2
PMID: 11788596, 22922100, 23176823, 23176821

Step 13. PA is hydrolyzed to 1-acyl LPA by PLA2[15]
Inputs: PA [plasma membrane] + H2O [extracellular region]
Outputs: LCFA(-) [plasma membrane] + 1-acyl LPA [plasma membrane]
Catalyst: PLA2(15) [extracellular region], A2-type glycerophospholipase activity (EC 3.1.1.4)
Inhibited by: PLA2R1(21-?) [extracellular region]
Where:
  PLA2(15) = any of PLA2G1B:Ca2+, PLA2G2D:Ca2+, PLA2G2E:Ca2+, PLA2G2F:Ca2+, PLA2G5:Ca2+, PLA2G10:Ca2+, PLA2G12A:Ca2+
  PLA2G1B:Ca2+ = complex of PLA2G1B, Ca2+
  PLA2G2D:Ca2+ = complex of PLA2G2D, Ca2+
  PLA2G2E:Ca2+ = complex of PLA2G2E, Ca2+
  PLA2G2F:Ca2+ = complex of PLA2G2F, Ca2+
  PLA2G5:Ca2+ = complex of Ca2+, PLA2G5
  PLA2G10:Ca2+ = complex of Ca2+, PLA2G10
  PLA2G12A:Ca2+ = complex of PLA2G12A, Ca2+
PMID: 10455175, 2925608, 11830583, 9188469, 7060561, 12522102, 8300559, 11031251, 11112443, 12359733, 10681567, 12161451

Step 14. LIPH, I hydrolyse PA to 2-acyl LPA
Inputs: PA [plasma membrane] + H2O [extracellular region]
Outputs: LCFA(-) [plasma membrane] + 2-acyl LPA [plasma membrane]
Catalyst: LIPH, I [plasma membrane], glycerophospholipase activity (EC 3.1.1)
Where:
  2-acyl LPA = 2-acyl-sn-glycero-3-phosphate
  LIPH, I = any of LIPH, LIPI
PMID: 12063250, 12963729

Step 15. ALPI dimer hydrolyses phosphate monoesters
Inputs: H2O + phosphate monoester
Outputs: Alcohol + Pi
Takes place in: extracellular region
Catalyst: ALPI:2Ca2+:Mg2+ dimer [plasma membrane], alkaline phosphatase activity (EC 3.1.3.1)
Where:
  ALPI:2Ca2+:Mg2+ dimer = complex of 2 ALPI, 2 Zn2+, Ca2+
PMID: 3458202, 24966474

Step 16. ACP6 hydrolyses MYS-LPA
Inputs: MYS-LPA + H2O
Outputs: 1-MMG + Pi
Takes place in: mitochondrial matrix
Catalyst: ACP6, lysophosphatidic acid phosphatase activity (EC 3.1.3.106)
Where:
  MYS-LPA = 1-myristoyl-sn-glycerol 3-phosphate
  1-MMG = 1-monomyristoylglycerol
PMID: 10506173, 23807634

Participating genes (38): ACP6, AGPAT1, AGPAT2, AGPAT3, AGPAT4, AGPAT5, ALPI, DDHD1, DDHD2, GNPAT, GPAM, GPAT2, GPAT3, GPAT4, GPD1, GPD1L, GPD2, LCLAT1, LIPH, LIPI, LPCAT1, LPCAT4, MIGA1, MIGA2, PLA2G10, PLA2G12A, PLA2G1B, PLA2G2D, PLA2G2E, PLA2G2F, PLA2G4A, PLA2G4B, PLA2G4D, PLA2G5, PLA2R1, PLD1, PLD2, PLD6

Pathway: Synthesis of PA
Reactome R-CFA-1483166; GO: phosphatidic acid biosynthetic process (GO:0006654)

Parent pathway: Glycerophospholipid biosynthesis

PMID: 18718904, 17170135, 20705608, 12359733, 21173190